Cyanoamino acid metabolism - Halolamina sp. CBA1230
KEGG pathway haln00460
Organism: Halolamina sp. CBA1230 (Prokaryotes > Archaea > Methanobacteriota > Halolamina)
Derived from the reference map by orthology, which does not show that the pathway is active here.
Only part of this genome's gene assignments is listed here.
Class: Metabolism > Metabolism of other amino acids

[Reactions]
  L-Asparagine => L-Aspartate. L-Asparagine + H2O <=> L-Aspartate + Ammonia (R00485, EC 3.5.1.1). Catalysed by L-asparaginase / beta-aspartyl-peptidase: B4589_010165.
  3-Cyano-L-alanine => gamma-Glutamyl-beta-cyanoalanine. 3-Cyano-L-alanine + L-Glutamate <=> gamma-Glutamyl-beta-cyanoalanine + H2O (R03970, EC 2.3.2.2). Catalysed by gamma-glutamyltranspeptidase / glutathione hydrolase: ggt (B4589_012635).
  3-Aminopropiononitrile => gamma-Glutamyl-beta-aminopropiononitrile. 3-Aminopropiononitrile + L-Glutamate <=> gamma-Glutamyl-beta-aminopropiononitrile + H2O (R03971, EC 2.3.2.2). Catalysed by gamma-glutamyltranspeptidase / glutathione hydrolase: ggt.
  Glycine <=> L-Serine. 5,10-Methylenetetrahydrofolate + Glycine + H2O <=> Tetrahydrofolate + L-Serine (R00945, EC 2.1.2.1). Catalysed by glycine hydroxymethyltransferase: B4589_006275.
